One subsystem of AGORA2 Paeniclostridium sordellii R31809, a genome-scale metabolic model of Paeniclostridium sordellii R31809, version 2.01: 6 reactions and 11 genes.
Reactions are grouped by the subsystem they have in other AGORA2 strains.

- D-Glucose 1-phosphate + H+ + UTP <-> Diphosphate + UDPglucose in the cytoplasm. UTP-Glucose-1-Phosphate Uridylyltransferase (EC 2.7.7.9), encoded by Paeniclostridium_sordellii_R31809__.RAST.CDS.2001 or Paeniclostridium_sordellii_R31809__.RAST.CDS.2340 or Paeniclostridium_sordellii_R31809__.RAST.CDS.2280 or Paeniclostridium_sordellii_R31809__.RAST.CDS.2293. MetaNetX MNXR69105.
- UDPglucose <-> UDP-D-galactose(2-) in the cytoplasm. UDPglucose 4-Epimerase (EC 5.1.3.2), encoded by Paeniclostridium_sordellii_R31809__.RAST.CDS.2002. KEGG R00291; MetaNetX MNXR105057.
- D-galactopyranose 1-phosphate + H+ + UTP <-> Diphosphate + UDP-D-galactose(2-) in the cytoplasm. Galactose-1-Phosphate Uridylyltransferase (EC 2.7.7.10, 2.7.7.64), encoded by Paeniclostridium_sordellii_R31809__.RAST.CDS.2405 or Paeniclostridium_sordellii_R31809__.RAST.CDS.1629. Rhea 14212; KEGG R00502; MetaNetX MNXR100014.
- H2O + Lactose -> D-Galactose + D-glucose in the cytoplasm. b-galactosidase (EC 3.2.1.23), encoded by Paeniclostridium_sordellii_R31809__.RAST.CDS.697 or Paeniclostridium_sordellii_R31809__.RAST.CDS.696. MetaNetX MNXR93705.
- ATP + D-Galactose -> ADP + D-galactopyranose 1-phosphate + H+ in the cytoplasm. Galactokinase (EC 2.7.1.6), encoded by Paeniclostridium_sordellii_R31809__.RAST.CDS.1630. MetaNetX MNXR32659.
- D-Tagatose 1,6-biphosphate <-> Dihydroxyacetone phosphate + Glyceraldehyde 3-phosphate in the cytoplasm. Tagatose-bisphosphate aldolase (EC 4.1.2.40), encoded by Paeniclostridium_sordellii_R31809__.RAST.CDS.955. MetaNetX MNXR51075.

Subsystem: Galactose metabolism